# Porphyrin metabolism - Sediminicurvatus halobius
KEGG pathway shai00860
Organism: Sediminicurvatus halobius (Prokaryotes > Bacteria > other Gammaproteobacteria > Sediminicurvatus)
Genes are placed on KEGG's reference pathway by orthology. The organism may not use every step.
Class: Metabolism > Metabolism of cofactors and vitamins

[Heme biosynthesis, plants and bacteria, glutamate => heme (module M00121, complete in this genome)]
Step 1: L-Glutamate => L-Glutamyl-tRNA(Glu). tRNA(Glu) + L-Glutamate + ATP <=> L-Glutamyl-tRNA(Glu) + Diphosphate + AMP (R05578, EC 6.1.1.17). Catalysed by glutamyl-tRNA synthetase: gltX (LMH63_08960).
Step 2: L-Glutamyl-tRNA(Glu) => (S)-4-Amino-5-oxopentanoate. L-Glutamyl-tRNA(Glu) + NADPH + H+ <=> (S)-4-Amino-5-oxopentanoate + tRNA(Glu) + NADP+ (R04109, EC 1.2.1.70). Catalysed by glutamyl-tRNA reductase: hemA (LMH63_04010).
Step 3: (S)-4-Amino-5-oxopentanoate => 5-Aminolevulinate. 5-Aminolevulinate <=> (S)-4-Amino-5-oxopentanoate (R02272, EC 5.4.3.8). Catalysed by glutamate-1-semialdehyde 2,1-aminomutase: hemL (LMH63_02840).
Step 4: 5-Aminolevulinate => Porphobilinogen. 2 5-Aminolevulinate <=> Porphobilinogen + 2 H2O (R00036, EC 4.2.1.24). Catalysed by porphobilinogen synthase: hemB (LMH63_01370).
Step 5: Porphobilinogen => Hydroxymethylbilane. 4 Porphobilinogen + H2O <=> Hydroxymethylbilane + 4 Ammonia (R00084, EC 2.5.1.61). Catalysed by hydroxymethylbilane synthase: hemC (LMH63_00085).
Step 6: Hydroxymethylbilane => Uroporphyrinogen III. Hydroxymethylbilane <=> Uroporphyrinogen III + H2O (R03165, EC 4.2.1.75). Catalysed by uroporphyrinogen-III synthase: LMH63_00080, LMH63_11520.
Step 7: Uroporphyrinogen III => Coproporphyrinogen III. Uroporphyrinogen III <=> Coproporphyrinogen III + 4 CO2 (R03197, EC 4.1.1.37). Catalysed by uroporphyrinogen decarboxylase: hemE (LMH63_01380).
Step 8: Coproporphyrinogen III => Protoporphyrinogen IX. Coproporphyrinogen III + Oxygen <=> Protoporphyrinogen IX + 2 CO2 + 2 H2O (R03220, EC 1.3.3.3). Catalysed by coproporphyrinogen III oxidase: hemF (LMH63_00290). Alternatively: Coproporphyrinogen III + 2 S-Adenosyl-L-methionine <=> Protoporphyrinogen IX + 2 CO2 + 2 L-Methionine + 2 5'-Deoxyadenosine (R06895, EC 1.3.98.3). Catalysed by oxygen-independent coproporphyrinogen III oxidase: hemN (LMH63_14325).
Step 9: Protoporphyrinogen IX => Protoporphyrin. Protoporphyrinogen IX + 3 Acceptor <=> Protoporphyrin + 3 Reduced acceptor (R12605, EC 1.3.99.-). Catalysed by protoporphyrinogen IX oxidase: hemJ (LMH63_15945).
Step 10: Protoporphyrin => Heme. Protoporphyrin + Fe2+ <=> Heme + 2 H+ (R00310, EC 4.98.1.1). Catalysed by protoporphyrin/coproporphyrin ferrochelatase: hemH (LMH63_01160).

[Cobalamin biosynthesis, cobyrinate a,c-diamide => cobalamin (module M00122, complete in this genome)]
Step 1: Cob(II)yrinate a,c diamide => Adenosyl cobyrinate a,c diamide. 2 ATP + 2 Cob(II)yrinate a,c diamide + [Reduced NADPH---hemoprotein reductase] <=> 2 Triphosphate + 2 Adenosyl cobyrinate a,c diamide + [Oxidized NADPH---hemoprotein reductase] (R12184, EC 2.5.1.17). Catalysed by cob(I)alamin adenosyltransferase: LMH63_14370; cob(I)alamin adenosyltransferase: cobO (LMH63_16910).
Step 2: Adenosyl cobyrinate a,c diamide => Adenosyl cobyrinate hexaamide. Adenosyl cobyrinate a,c diamide + 4 L-Glutamine + 4 ATP + 4 H2O <=> Adenosyl cobyrinate hexaamide + 4 L-Glutamate + 4 Orthophosphate + 4 ADP (R05225, EC 6.3.5.10). Catalysed by adenosylcobyric acid synthase: LMH63_16890.
Step 3: Adenosyl cobyrinate hexaamide => Adenosyl cobinamide. ATP + Adenosyl cobyrinate hexaamide + (R)-1-Aminopropan-2-ol <=> ADP + Orthophosphate + Adenosyl cobinamide (R07302, EC 6.3.1.10). Catalysed by cobalamin biosynthesis protein CobC: cobD (LMH63_16900); adenosylcobinamide-phosphate synthase: cbiB (LMH63_16905).
Step 4: Adenosyl cobinamide => Adenosyl cobinamide phosphate. Adenosyl cobinamide + ATP <=> Adenosyl cobinamide phosphate + ADP (R05221, EC 2.7.1.156). Catalysed by adenosylcobinamide kinase / adenosylcobinamide-phosphate guanylyltransferase: cobU (LMH63_16820). Alternatively: Adenosyl cobinamide + GTP <=> Adenosyl cobinamide phosphate + GDP (R06558, EC 2.7.1.156). Catalysed by adenosylcobinamide kinase / adenosylcobinamide-phosphate guanylyltransferase: cobU.
- Alternative to steps 3-4: Adenosyl cobyrinate hexaamide => Adenosyl cobinamide phosphate. Adenosyl cobyrinate hexaamide + D-1-Aminopropan-2-ol O-phosphate + ATP <=> Adenosyl cobinamide phosphate + ADP + Orthophosphate (R06529, EC 6.3.1.10). Catalysed by cobalamin biosynthesis protein CobC: cobD; adenosylcobinamide-phosphate synthase: cbiB.
Step 5: Adenosyl cobinamide phosphate => Adenosine-GDP-cobinamide. Adenosyl cobinamide phosphate + GTP <=> Adenosine-GDP-cobinamide + Diphosphate (R05222, EC 2.7.7.62). Catalysed by adenosylcobinamide kinase / adenosylcobinamide-phosphate guanylyltransferase: cobU.
Step 6: New starting compound: Dimethylbenzimidazole => N1-(5-Phospho-alpha-D-ribosyl)-5,6-dimethylbenzimidazole. Nicotinate D-ribonucleotide + Dimethylbenzimidazole <=> Nicotinate + N1-(5-Phospho-alpha-D-ribosyl)-5,6-dimethylbenzimidazole + H+ (R04148, EC 2.4.2.21). Catalysed by nicotinate-nucleotide--dimethylbenzimidazole phosphoribosyltransferase: cobT (LMH63_16825).
Step 7: N1-(5-Phospho-alpha-D-ribosyl)-5,6-dimethylbenzimidazole => alpha-Ribazole. N1-(5-Phospho-alpha-D-ribosyl)-5,6-dimethylbenzimidazole + H2O <=> alpha-Ribazole + Orthophosphate (R04594, EC 3.1.3.73). Catalysed by alpha-ribazole phosphatase: LMH63_16830.
Step 8: Adenosine-GDP-cobinamide + alpha-Ribazole => Cobamide coenzyme. Cobamide coenzyme + GMP <=> Adenosine-GDP-cobinamide + alpha-Ribazole (R05223, EC 2.7.8.26). Catalysed by adenosylcobinamide-GDP ribazoletransferase: LMH63_16835.

[Further reactions]
- Uroporphyrinogen III => Precorrin 2. 2 S-Adenosyl-L-methionine + Uroporphyrinogen III <=> 2 S-Adenosyl-L-homocysteine + Precorrin 2 (R03194, EC 2.1.1.107). Catalysed by uroporphyrin-III C-methyltransferase: LMH63_00075.
- Hydrogenobyrinate a,c diamide => Cob(II)yrinate a,c diamide. Hydrogenobyrinate a,c diamide + Cobalt ion + ATP + H2O <=> Cob(II)yrinate a,c diamide + Orthophosphate + ADP + H+ (R05227, EC 6.6.1.2). Catalysed by cobaltochelatase CobN: LMH63_16925.
- Coproporphyrin III => Fe-coproporphyrin III. Fe-coproporphyrin III + 2 H+ <=> Coproporphyrin III + Fe2+ (R11329, EC 4.99.1.9). Catalysed by protoporphyrin/coproporphyrin ferrochelatase: hemH.
- Cob(I)yrinate a,c diamide => Adenosyl cobyrinate a,c diamide. Cob(I)yrinate a,c diamide + ATP <=> Adenosyl cobyrinate a,c diamide + Triphosphate (R05220, EC 2.5.1.17). Catalysed by cob(I)alamin adenosyltransferase: LMH63_14370; cob(I)alamin adenosyltransferase: cobO.
- Uroporphyrinogen I => Coproporphyrinogen I. Uroporphyrinogen I <=> Coproporphyrinogen I + 4 CO2 (R04972, EC 4.1.1.37). Catalysed by uroporphyrinogen decarboxylase: hemE.
- Divinylprotochlorophyllide => Protochlorophyllide. Divinylprotochlorophyllide + 2 H+ <=> Protochlorophyllide (R06271). Catalysed by divinyl protochlorophyllide a 8-vinyl-reductase: bchJ (LMH63_10045).
- Divinyl chlorophyllide a => Chlorophyllide. Divinyl chlorophyllide a + NADPH + H+ <=> Chlorophyllide + NADP+ (R06272, EC 1.3.1.75). Catalysed by divinyl chlorophyllide a 8-vinyl-reductase: LMH63_10035.
- Divinylprotochlorophyllide => Protochlorophyllide. Divinylprotochlorophyllide + NADPH + H+ <=> Protochlorophyllide + NADP+ (R06896, EC 1.3.1.75). Catalysed by divinyl chlorophyllide a 8-vinyl-reductase: LMH63_10035.
- 13(1)-Oxo-magnesium-protoporphyrin IX 13-monomethyl ester => Divinylprotochlorophyllide. 13(1)-Oxo-magnesium-protoporphyrin IX 13-monomethyl ester + S-Adenosyl-L-methionine <=> Divinylprotochlorophyllide + 5'-Deoxyadenosine + L-Methionine (R06270, EC 1.21.98.3). Catalysed by anaerobic magnesium-protoporphyrin IX monomethyl ester cyclase: bchE (LMH63_10040).
- 13(1)-Hydroxy-magnesium-protoporphyrin IX 13-monomethyl ester => 13(1)-Oxo-magnesium-protoporphyrin IX 13-monomethyl ester. 13(1)-Hydroxy-magnesium-protoporphyrin IX 13-monomethyl ester + S-Adenosyl-L-methionine <=> 13(1)-Oxo-magnesium-protoporphyrin IX 13-monomethyl ester + 5'-Deoxyadenosine + L-Methionine (R06269, EC 1.21.98.3). Catalysed by anaerobic magnesium-protoporphyrin IX monomethyl ester cyclase: bchE.
- Magnesium protoporphyrin monomethyl ester => 13(1)-Hydroxy-magnesium-protoporphyrin IX 13-monomethyl ester. Magnesium protoporphyrin monomethyl ester + S-Adenosyl-L-methionine + H2O <=> 13(1)-Hydroxy-magnesium-protoporphyrin IX 13-monomethyl ester + 5'-Deoxyadenosine + L-Methionine (R06268, EC 1.21.98.3). Catalysed by anaerobic magnesium-protoporphyrin IX monomethyl ester cyclase: bchE.
- Fe2+ => Fe3+. Oxygen + 4 Fe2+ + 4 H+ <=> 4 Fe3+ + 2 H2O (R00078, EC 1.16.3.1). Catalysed by bacterioferritin: bfr (LMH63_15960).
- Heme => Heme O. Heme + H2O + trans,trans-Farnesyl diphosphate <=> Heme O + Diphosphate (R07411, EC 2.5.1.141). Catalysed by heme o synthase: cyoE (LMH63_01590).
- Heme O => Heme A. Heme O + H2O + 2 Acceptor <=> Heme A + 2 Reduced acceptor (R07412, EC 1.17.99.9). Catalysed by heme a synthase: LMH63_01585.
- Cob(I)alamin => Cobamide coenzyme. ATP + Cob(I)alamin <=> Triphosphate + Cobamide coenzyme (R01492, EC 2.5.1.17). Catalysed by cob(I)alamin adenosyltransferase: LMH63_14370; cob(I)alamin adenosyltransferase: cobO.
- Cobinamide => Adenosyl cobinamide. ATP + Cobinamide <=> Triphosphate + Adenosyl cobinamide (R07268, EC 2.5.1.17). Catalysed by cob(I)alamin adenosyltransferase: LMH63_14370; cob(I)alamin adenosyltransferase: cobO.

[Modules complete in this genome]
- Heme biosynthesis, plants and bacteria, glutamate => heme (M00121)
- Cobalamin biosynthesis, cobyrinate a,c-diamide => cobalamin (M00122)
